Pathway: Sesquiterpenoid and triterpenoid biosynthesis - Geobacter anodireducens
KEGG pathway gao00909
Organism: Geobacter anodireducens (Prokaryotes > Bacteria > Thermodesulfobacteriota > Geobacter)
Genes are placed on KEGG's reference pathway by orthology. The organism may not use every step.
Only part of this genome's gene assignments is listed here.
Class: Metabolism > Metabolism of terpenoids and polyketides

Sesquiterpenoids (C15 terpenoids) are a group of terpenoids consisting of three isoprene units. They are derive from farnesyl diphosphate (FPP) and can be cyclized to produce various skeletal structures. Sesquiterpenoid biosynthesis begins with the loss of diphosphate from FPP under the action of sesquiterpene synthesis enzymes, generating an allylic cation that is highly susceptible to intramolecular attacks. Cyclization of the farnesyl cation may take place onto either of the remaining double bonds with the result that 6-, 10-, or 11-membered rings may be formed. Many sesquiterpenoids have been isolated from plants, fungi, marine organisms, and Streptomyces species. This map shows a few examples of acyclic and cyclic sesquiterpenoids.

Reactions
- Squalene <=> Diploptene (R07322, EC 5.4.99.17). Catalysed by squalene-hopene/tetraprenyl-beta-curcumene cyclase: A2G06_14395.
- Squalene => Diplopterol. Squalene + H2O <=> Diplopterol (R07323, EC 4.2.1.129). Catalysed by squalene-hopene/tetraprenyl-beta-curcumene cyclase: A2G06_14395.
